FAD biosynthesis in Hydrogenovibrio thermophilus

Class: Cofactor biosynthesis. Proteins placed by automatic annotation (unreviewed entries).

Sub-pathway: FAD from FMN
Step 1 of 1: FAD synthase (EC 2.7.7.2); riboflavin kinase (EC 2.7.1.26). Genes: EPV75_03090 (A0A410H1E3)
  FMN + ATP + H(+) = FAD + diphosphate [RHEA:17237]
  riboflavin + ATP = FMN + ADP + H(+) [RHEA:14357]
